Glycolysis in Saccharomyces cerevisiae RM11-1a

Class: Carbohydrate degradation. Proteins placed by automatic annotation (unreviewed entries).

Sub-pathway: D-glyceraldehyde 3-phosphate and glycerone phosphate from D-glucose
Step 1 of 4: hexokinase (EC 2.7.1.1); glucokinase (EC 2.7.1.2). Genes: SCRG_01237 (B3LHU5), SCRG_05603 (B3LUR4)
  D-glucose + ATP = D-glucose 6-phosphate + ADP + H(+) [RHEA:17825]
  a D-hexose + ATP = a D-hexose 6-phosphate + ADP + H(+) [RHEA:22740]
  D-fructose + ATP = D-fructose 6-phosphate + ADP + H(+) [RHEA:16125]
Step 2 of 4: glucose-6-phosphate isomerase (EC 5.3.1.9). Genes: pgi (SCRG_02775, B3LMW6)
  alpha-D-glucose 6-phosphate = beta-D-fructose 6-phosphate [RHEA:11816]
Step 3 of 4: 6-phosphofructokinase (EC 2.7.1.11). Genes: SCRG_00784 (B3LI00), SCRG_02099 (B3LM93)
  beta-D-fructose 6-phosphate + ATP = beta-D-fructose 1,6-bisphosphate + ADP + H(+) [RHEA:16109]
Step 4 of 4: fructose-bisphosphate aldolase (EC 4.1.2.13). Genes: SCRG_03960 (B3LR31)
  beta-D-fructose 1,6-bisphosphate = D-glyceraldehyde 3-phosphate + dihydroxyacetone phosphate [RHEA:14729]

Sub-pathway: D-glyceraldehyde 3-phosphate from glycerone phosphate
Step 1 of 1: triose-phosphate isomerase (EC 5.3.1.1). Genes: SCRG_00464 (B3LGL8)
  D-glyceraldehyde 3-phosphate = dihydroxyacetone phosphate [RHEA:18585]

Sub-pathway: pyruvate from D-glyceraldehyde 3-phosphate
Step 1 of 5: glyceraldehyde-3-phosphate dehydrogenase (phosphorylating) (EC 1.2.1.12); glyceraldehyde-3-phosphate dehydrogenase (NAD(P)(+)) (phosphorylating) (EC 1.2.1.59). Genes: SCRG_03670 (B3LQA8)
  D-glyceraldehyde 3-phosphate + phosphate + NAD(+) = (2R)-3-phospho-glyceroyl phosphate + NADH + H(+) [RHEA:10300]
  NADH + H2O = (6R)-NADHX [RHEA:57360]
  NADPH + H2O = (6S)-NADPHX [RHEA:57372]
  NADPH + H2O = (6R)-NADPHX [RHEA:57368]
  NADH + H2O = (6S)-NADHX [RHEA:57364]
Step 1 of 5: glyceraldehyde-3-phosphate dehydrogenase (phosphorylating) (EC 1.2.1.12); glyceraldehyde-3-phosphate dehydrogenase (NAD(P)(+)) (phosphorylating) (EC 1.2.1.59). Genes: SCRG_03618 (B3LQ59)
  D-glyceraldehyde 3-phosphate + phosphate + NAD(+) = (2R)-3-phospho-glyceroyl phosphate + NADH + H(+) [RHEA:10300]
  NADH + H2O = (6S)-NADHX [RHEA:57364]
  NADH + H2O = (6R)-NADHX [RHEA:57360]
  NADPH + H2O = (6S)-NADPHX [RHEA:57372]
  NADPH + H2O = (6R)-NADPHX [RHEA:57368]
Step 1 of 5: glyceraldehyde-3-phosphate dehydrogenase (phosphorylating) (EC 1.2.1.12); glyceraldehyde-3-phosphate dehydrogenase (NAD(P)(+)) (phosphorylating) (EC 1.2.1.59). Genes: SCRG_00830 (B3LI45)
  D-glyceraldehyde 3-phosphate + phosphate + NAD(+) = (2R)-3-phospho-glyceroyl phosphate + NADH + H(+) [RHEA:10300]
  NADPH + H2O = (6S)-NADPHX [RHEA:57372]
  NADPH + H2O = (6R)-NADPHX [RHEA:57368]
  NADH + H2O = (6R)-NADHX [RHEA:57360]
  NADH + H2O = (6S)-NADHX [RHEA:57364]
Step 3 of 5: phosphoglycerate mutase (2,3-diphosphoglycerate-dependent) (EC 5.4.2.11); phosphoglycerate mutase (2,3-diphosphoglycerate-independent) (EC 5.4.2.12). Genes: SCRG_00526 (B3LGS6), SCRG_01347 (B3LJ03), SCRG_03874 (B3LQU9)
  (2R)-2-phosphoglycerate = (2R)-3-phosphoglycerate [RHEA:15901]
Step 4 of 5: phosphopyruvate hydratase (EC 4.2.1.11). Genes: SCRG_00770 (B3LHY6), SCRG_01765 (B3LK45), SCRG_04885 (B3LST6)
  (2R)-2-phosphoglycerate = phosphoenolpyruvate + H2O [RHEA:10164]
Step 5 of 5: pyruvate kinase (EC 2.7.1.40). Genes: SCRG_01722 (B3LK04), SCRG_05674 (B3LUX4)
  pyruvate + ATP = phosphoenolpyruvate + ADP + H(+) [RHEA:18157]

Not placed at a step:
Other members. Genes: SCRG_00027 (B3LFF4), SCRG_05368 (B3LU42), SCRG_04383 (B3RHV4)
